MapMan bin: RNA biosynthesis > RNA polymerase II-dependent transcription > transcription termination > R-loop removal > R-loop reader protein (ALBA1/2)
Species: Glycine max
Database: MapMan bin assignment (PLAZA 5.0)
Identifier: 15.3.6.2.1
Parent bin: RNA biosynthesis > RNA polymerase II-dependent transcription > transcription termination > R-loop removal

Genes assigned to this bin (9):
LOC100799167 LOC100790121 LOC100527472 LOC100527358 LOC100800712 LOC100305539 LOC100791768 LOC100305998 LOC100816274
